A KEGG organism pathway
Organism: Trypanosoma brucei brucei (Eukaryotes > Protists > Euglenozoa > Kinetoplasts)
Derived from the reference map by orthology, which does not show that the pathway is active here.

[Genes]
  Tb927.4.3810: DNA-directed RNA polymerase II subunit 2, putative [K03010; EC 2.7.7.6]
  Tb927.8.7400: RNA polymerase IIA largest subunit [K03006; EC 2.7.7.6]
  Tb927.4.5020: RNA polymerase IIA largest subunit [K03006; EC 2.7.7.6]
  Tb927.3.5500: DNA-directed RNA polymerase II subunit 3, putative [K03011]
  Tb11.57.0004: DNA-directed RNA polymerase II, putative [K03008]
  Tb11.01.6090: RNA polymerase-like protein [K03015]
  Tb11.02.5180: DNA-direcetd RNA polymerase II subunit 9 [K03017]
  TB927.1.540: DNA-directed RNA polymerase III, putative [K03021; EC 2.7.7.6]
  Tb10.70.4870: DNA-directed RNA polymerase III largest subunit [K03018; EC 2.7.7.6]
  Tb11.01.0625: DNA-dependent RNA polymerases, putative [K03020]
  Tb10.61.1040: DNA-directed RNA polymerase subunit alpha [K03027]
  Tb11.01.4820: hypothetical protein, conserved [K03022]
  Tb10.61.1360: RNA polymerase III C11 subunit, putative [K03019]
  Tb11.03.0450: RNA polymerase I second largest subunit [K03002; EC 2.7.7.6]
  Tb927.8.5090: DNA-directed RNA polymerase I largest subunit [K02999; EC 2.7.7.6]
  Tb11.01.2190: DNA-directed RNA polymerase, putative [K03000]
  Tb10.389.0110: DNA-directed RNA polymerases II subunit, putative [K03013]
  Tb927.4.3490: DNA-directed RNA polymerase subunit, putative [K03014]
  Tb927.4.3510: DNA-directed RNA polymerase subunit, putative [K03014]
  Tb11.02.5790: RNA polymerase B subunit RPB8, putative [K03016]
  Tb927.3.1250: DNA-directed RNA polymerase subunit, putative [K03007]

The pathway described above: RNA polymerase - Trypanosoma brucei brucei
KEGG pathway tbr03020
Class: Genetic Information Processing > Transcription
